Organism: Phormidium nigroviride PCC 7112. Proteins placed by automatic annotation (unreviewed entries).

Sub-pathway: GDP-L-fucose from GDP-alpha-D-mannose
Step 2 of 2: GDP-L-fucose synthase (EC 1.1.1.271). Genes: fcl (Osc7112_2365, K9VH09)
  GDP-beta-L-fucose + NADP(+) = GDP-4-dehydro-alpha-D-rhamnose + NADPH + H(+) [RHEA:18885]

Pathway: GDP-L-fucose biosynthesis via de novo pathway (nucleotide-sugar biosynthesis) in Phormidium nigroviride PCC 7112.
